Urea cycle in Starkeya nomas

Class: Nitrogen metabolism. Proteins placed by automatic annotation (unreviewed entries).

Sub-pathway: L-ornithine and urea from L-arginine
Step 1 of 1: arginase (EC 3.5.3.1). Genes: arcA_3 (STARVERO_03457, A0A5S9PT07)
  L-arginine + H2O = urea + L-ornithine [RHEA:20569]
